Carbohydrates and related molecules in Thermanaerovibrio acidaminovorans DSM 6589
Subsystem of EMBL GEMs Thermanaerovibrio acidaminovorans DSM 6589, a genome-scale metabolic model of Thermanaerovibrio acidaminovorans DSM 6589. It holds 3 reactions and 1 gene.
The model file names no subsystems; reactions are grouped by the subsystem or pathway that their identifiers have in BiGG, VMH, KEGG or MetaCyc, so a group may be only a fragment of its pathway.

1. Arabinose reductase (ARABRr), EC 1.1.1.2, 1.1.1.21
   L-Arabinose + H+ + Nicotinamide adenine dinucleotide phosphate - reduced <=> Nicotinamide adenine dinucleotide phosphate + L Arabinitol  (cytosol)
   Genes: YP_003318137.1

2. FORAMD, EC 3.5.1.49
   H2O + Formamide => Formate + Ammonium  (cytosol)

3. Methyl cis aconitase (MCA)
   2-Methylcitrate <=> Methylisocitrate  (cytosol)